L-serine biosynthesis in Alistipes communis

Class: Amino-acid biosynthesis. Proteins placed by automatic annotation (unreviewed entries).

Sub-pathway: L-serine from 3-phospho-D-glycerate
Step 2 of 3: phosphoserine transaminase (EC 2.6.1.52). Genes: serC (A5CBH24_24500, A0A4Y1WW22)
  O-phospho-L-serine + 2-oxoglutarate = 3-phosphooxypyruvate + L-glutamate [RHEA:14329]
  4-(phosphooxy)-L-threonine + 2-oxoglutarate = (R)-3-hydroxy-2-oxo-4-phosphooxybutanoate + L-glutamate [RHEA:16573]
Step 3 of 3: phosphoserine phosphatase (EC 3.1.3.3). Genes: A5CBH24_25040 (A0A3D3YKW3)
  O-phospho-L-serine + H2O = L-serine + phosphate [RHEA:21208]
  O-phospho-D-serine + H2O = D-serine + phosphate [RHEA:24873]
